Pathway: DNA replication - Phyllopteryx taeniolatus (common seadragon)
KEGG pathway ptao03030
Organism: Phyllopteryx taeniolatus (common seadragon) (Eukaryotes > Animals > Fishes > other Teleostei)
Derived from the reference map by orthology, which does not show that the pathway is active here.
Class: Genetic Information Processing > Replication and repair

[Genes]
mcm5 (133466279): DNA replication licensing factor MCM5 [K02209; EC 5.6.2.3]
mcm7 (133484921): DNA replication licensing factor MCM7 isoform X1 [K02210; EC 5.6.2.3]
mcm4 (133488479): DNA replication licensing factor MCM4 [K02212; EC 5.6.2.3]
pola1 (133470379): DNA polymerase alpha catalytic subunit isoform X1 [K02320; EC 2.7.7.7]
pola2 (133484425): DNA polymerase alpha subunit B [K02321]
pole (133475405): DNA polymerase epsilon catalytic subunit A isoform X1 [K02324; EC 2.7.7.7]
pole2 (133488027): DNA polymerase epsilon subunit 2 [K02325; EC 2.7.7.7]
pole3 (133474481): DNA polymerase epsilon subunit 3 [K02326; EC 2.7.7.7]
pold1 (133465738): DNA polymerase delta catalytic subunit [K02327; EC 2.7.7.7]
pold2 (133475590): DNA polymerase delta subunit 2 [K02328]
mcm2 (133483394): DNA replication licensing factor MCM2 isoform X1 [K02540; EC 5.6.2.3]
mcm3 (133468624): DNA replication licensing factor MCM3 [K02541; EC 5.6.2.3]
mcm6 (133489355): DNA replication licensing factor MCM6 [K02542; EC 5.6.2.3]
prim1 (133475292): DNA primase small subunit [K02684; EC 2.7.7.102]
prim2 (133485900): DNA primase large subunit [K02685]
ssbp1 (133471974): single-strand DNA-binding protein [K03111]
rnaseh1 (133468540): ribonuclease H1 isoform X1 [K03469; EC 3.1.26.4]
pold3 (133489374): DNA polymerase delta subunit 3 [K03504]
pold4 (133477374): DNA polymerase delta subunit 4 [K03505]
fen1 (133470500): flap endonuclease 1 isoform X1 [K04799; EC 3.1.-.-]
zgc:110269 (133488669): probable flap endonuclease 1 homolog [K04799; EC 3.1.-.-]
pcna (133475169): proliferating cell nuclear antigen [K04802]
133466750: replication factor A1 [K07466]
rpa1 (133482677): replication factor A1 [K07466]
rpa2 (133479936): replication factor A2 [K10739]
rpa3 (133471055): replication factor A3 [K10740]
dna2 (133474339): DNA replication ATP-dependent helicase/nuclease DNA2 [K10742; EC 5.6.2.3, 3.1.-.-]
rnaseh2a (133477107): ribonuclease H2 subunit A isoform X1 [K10743; EC 3.1.26.4]
rnaseh2b (133486911): ribonuclease H2 subunit B [K10744]
rnaseh2c (133484403): ribonuclease H2 subunit C [K10745]
lig1 (133489080): DNA ligase 1 isoform X1 [K10747; EC 6.5.1.1, 6.5.1.6, 6.5.1.7]
rfc1 (133477019): replication factor C subunit 1 [K10754]
rfc2 (133474108): replication factor C subunit 2/4 [K10755]
rfc4 (133481294): replication factor C subunit 2/4 [K10755]
rfc3 (133467339): replication factor C subunit 3/5 [K10756]
rfc5 (133475682): replication factor C subunit 3/5 [K10756]
